diphthamide biosynthesis II (eukaryotes)

Organism: Citrullus lanatus subsp. vulgaris cv. Charleston Gray
Source: WatermelonCyc enzyme list, placed on PMN pathways by enzyme name (computationally predicted pathway/genome database)

Steps:
1. S-adenosyl-L-methionine + an L-histidine-[translation elongation factor 2] => a 2-[(3S)-3-amino-3-carboxypropyl]-L-histidine-[translation elongation factor 2] + S-methyl-5'-thioadenosine + H+ (EC 2.5.1.108; RXN-11371)
   enzyme: 2-(3-amino-3-carboxypropyl)histidine synthase, encoded by CLCG07G015240, CLCG02G005510, CLCG09G013540
2. 4 S-adenosyl-L-methionine + a 2-[(3S)-3-amino-3-carboxypropyl]-L-histidine-[translation elongation factor 2] => a diphthine methyl ester-[translation elongation factor 2] + 4 S-adenosyl-L-homocysteine + 3 H+ (EC 2.1.1.314; RXN-15775)
   enzyme: diphthine synthase, encoded by CLCG08G014400
3. a diphthine methyl ester-[translation elongation factor 2] + H2O => a diphthine-[translation elongation factor 2] + methanol + H+ (EC 3.1.1.97; RXN-15776)
   enzyme: methylated diphthine methylhydrolase, encoded by CLCG06G017070
4. a diphthine-[translation elongation factor 2] + ammonium + ATP => H+ + a diphthamide-[translation elongation factor 2] + AMP + diphosphate (EC 6.3.1.14; DIPHTINE--AMMONIA-LIGASE-RXN)
   no enzyme is linked to this step in the database

Genes (5): CLCG07G015240, CLCG02G005510, CLCG09G013540, CLCG08G014400, CLCG06G017070

Identifier: PWY-7546
Pathway class: Diphthamide Biosynthesis
Evidence in the reference record: computational
